A KEGG organism pathway
Organism: Paenibacillus xylanexedens (Prokaryotes > Bacteria > Bacilli > Paenibacillus)
Derived from the reference map by orthology, which does not show that the pathway is active here.

Genes:
BS614_00120: undecaprenyl-phosphate alpha-N-acetylglucosaminyl 1-phosphate transferase [K02851; EC 2.7.8.33, 2.7.8.35]
BS614_23555: glycosyltransferase [K11936; EC 2.4.1.-]
BS614_30385: serine O-acetyltransferase [K00640; EC 2.3.1.30]
BS614_10335: hypothetical protein [K13658; EC 2.4.1.251]

This pathway is Exopolysaccharide biosynthesis - Paenibacillus xylanexedens.
KEGG pathway pxl00543
Class: Metabolism > Glycan biosynthesis and metabolism
